A KEGG organism pathway
Organism: Enhydra lutris kenyoni (northern sea otter) (Eukaryotes > Animals > Mammals > Carnivora)
Genes are placed on KEGG's reference pathway by orthology. The organism may not use every step.

Reaction sequence 1
1) L-Lysine => N6-(L-1,3-Dicarboxypropyl)-L-lysine. N6-(L-1,3-Dicarboxypropyl)-L-lysine + NADP+ + H2O <=> L-Lysine + 2-Oxoglutarate + NADPH + H+ (R00716, EC 1.5.1.8). Catalysed by alpha-aminoadipic semialdehyde synthase: 111152037.
2) N6-(L-1,3-Dicarboxypropyl)-L-lysine <=> L-2-Aminoadipate 6-semialdehyde. N6-(L-1,3-Dicarboxypropyl)-L-lysine + NAD+ + H2O <=> L-Glutamate + L-2-Aminoadipate 6-semialdehyde + NADH + H+ (R02313, EC 1.5.1.9). Catalysed by alpha-aminoadipic semialdehyde synthase: 111152037.
3) L-2-Aminoadipate 6-semialdehyde => L-2-Aminoadipate. L-2-Aminoadipate 6-semialdehyde + NAD+ + H2O <=> L-2-Aminoadipate + NADH + H+ (R03102, EC 1.2.1.31). Catalysed by aldehyde dehydrogenase family 7 member A1: 111148305. Alternatively: L-2-Aminoadipate 6-semialdehyde + NADP+ + H2O <=> L-2-Aminoadipate + NADPH + H+ (R03103, EC 1.2.1.31). Catalysed by aldehyde dehydrogenase family 7 member A1: 111148305.
4) L-2-Aminoadipate <=> 2-Oxoadipate. L-2-Aminoadipate + 2-Oxoglutarate <=> 2-Oxoadipate + L-Glutamate (R01939, EC 2.6.1.39). Catalysed by kynurenine/2-aminoadipate aminotransferase: 111156402.
5) 2-Oxoadipate + Enzyme N6-(lipoyl)lysine => [Dihydrolipoyllysine-residue succinyltransferase] S-glutaryldihydrolipoyllysine. 2-Oxoadipate + Enzyme N6-(lipoyl)lysine <=> [Dihydrolipoyllysine-residue succinyltransferase] S-glutaryldihydrolipoyllysine + CO2 (R01940, EC 1.2.4.-). Catalysed by 2-oxoadipate dehydrogenase E1 component: DHTKD1 (111155533). Alternatively: 2-Oxoadipate + Thiamin diphosphate <=> 4-Carboxy-1-hydroxybutyryl-ThPP + CO2 (R13166, EC 1.2.4.-). Catalysed by 2-oxoadipate dehydrogenase E1 component: DHTKD1. Then: 4-Carboxy-1-hydroxybutyryl-ThPP + Enzyme N6-(lipoyl)lysine <=> [Dihydrolipoyllysine-residue succinyltransferase] S-glutaryldihydrolipoyllysine + Thiamin diphosphate (R13167, EC 1.2.4.-). Catalysed by 2-oxoadipate dehydrogenase E1 component: DHTKD1.
6) [Dihydrolipoyllysine-residue succinyltransferase] S-glutaryldihydrolipoyllysine => Glutaryl-CoA. Glutaryl-CoA + Enzyme N6-(dihydrolipoyl)lysine <=> CoA + [Dihydrolipoyllysine-residue succinyltransferase] S-glutaryldihydrolipoyllysine (R02571, EC 2.3.1.61). Catalysed by 2-oxoglutarate dehydrogenase E2 component (dihydrolipoamide succinyltransferase): 111148511.
  Alternative to steps 5-6: 2-Oxoadipate => Glutaryl-CoA. 2-Oxoadipate + CoA + NAD+ <=> Glutaryl-CoA + CO2 + NADH + H+ (R01933, EC 1.2.1.-). Catalysed by dihydrolipoyl dehydrogenase: 111155288; 2-oxoglutarate dehydrogenase E2 component (dihydrolipoamide succinyltransferase): 111148511; 2-oxoadipate dehydrogenase E1 component: DHTKD1.
7) New starting compound: Enzyme N6-(dihydrolipoyl)lysine => Enzyme N6-(lipoyl)lysine. Enzyme N6-(dihydrolipoyl)lysine + NAD+ <=> Enzyme N6-(lipoyl)lysine + NADH + H+ (R07618, EC 1.8.1.4). Catalysed by dihydrolipoyl dehydrogenase: 111155288.
8) From the product of step 6: Glutaryl-CoA => Crotonoyl-CoA. Glutaryl-CoA + Electron-transferring flavoprotein <=> Crotonoyl-CoA + Reduced electron-transferring flavoprotein + CO2 (R02488, EC 1.3.8.6). Catalysed by glutaryl-CoA dehydrogenase: 111162518.
9) Crotonoyl-CoA => (S)-3-Hydroxybutanoyl-CoA. (S)-3-Hydroxybutanoyl-CoA <=> Crotonoyl-CoA + H2O (R03026, EC 4.2.1.17). Catalysed by enoyl-CoA hydratase: 111145284, 111145366; enoyl-CoA hydratase / 3-hydroxyacyl-CoA dehydrogenase / 3,2-trans-enoyl-CoA isomerase: 111150208; enoyl-CoA hydratase / long-chain 3-hydroxyacyl-CoA dehydrogenase: 111154088.
10) (S)-3-Hydroxybutanoyl-CoA <=> Acetoacetyl-CoA. (S)-3-Hydroxybutanoyl-CoA + NAD+ <=> Acetoacetyl-CoA + NADH + H+ (R01975, EC 1.1.1.35). Catalysed by 3-hydroxyacyl-CoA dehydrogenase: 111154677; enoyl-CoA hydratase / 3-hydroxyacyl-CoA dehydrogenase / 3,2-trans-enoyl-CoA isomerase: 111150208.

Further reactions
  Acetoacetyl-CoA => Acetyl-CoA. 2 Acetyl-CoA <=> CoA + Acetoacetyl-CoA (R00238, EC 2.3.1.9). Catalysed by acetyl-CoA C-acetyltransferase: 111153681, 111158670.
  L-Pipecolate => (S)-2,3,4,5-Tetrahydropyridine-2-carboxylate. L-Pipecolate + Oxygen <=> (S)-2,3,4,5-Tetrahydropyridine-2-carboxylate + Hydrogen peroxide (R02204, EC 1.5.3.7). Catalysed by sarcosine oxidase / L-pipecolate oxidase: 111151659.
  Protein lysine => Procollagen 5-hydroxy-L-lysine. Protein lysine + 2-Oxoglutarate + Oxygen <=> Procollagen 5-hydroxy-L-lysine + Succinate + CO2 (R03376, EC 1.14.11.4). Catalysed by procollagen-lysine,2-oxoglutarate 5-dioxygenase 1: 111154620; procollagen-lysine,2-oxoglutarate 5-dioxygenase 2: 111148521; lysyl hydroxylase/galactosyltransferase/glucosyltransferase: 111146121.
  Procollagen 5-hydroxy-L-lysine => 5-(D-Galactosyloxy)-L-lysine-procollagen. UDP-alpha-D-galactose + Procollagen 5-hydroxy-L-lysine <=> UDP + 5-(D-Galactosyloxy)-L-lysine-procollagen (R03380, EC 2.4.1.50). Catalysed by collagen beta-1,O-galactosyltransferase: 111143947, 111150864; lysyl hydroxylase/galactosyltransferase/glucosyltransferase: 111146121.
  L-Hydroxylysine => 5-Phosphooxy-L-lysine. GTP + L-Hydroxylysine <=> GDP + 5-Phosphooxy-L-lysine (R03378, EC 2.7.1.81). Catalysed by hydroxylysine kinase: 111152694.
  5-Phosphooxy-L-lysine => L-2-Aminoadipate 6-semialdehyde. 5-Phosphooxy-L-lysine + H2O <=> L-2-Aminoadipate 6-semialdehyde + Ammonia + Orthophosphate (R10270, EC 4.2.3.134). Catalysed by 5-phosphonooxy-L-lysine phospho-lyase: 111158929.
  Protein lysine => Protein N6-methyl-L-lysine. Protein lysine + S-Adenosyl-L-methionine <=> Protein N6-methyl-L-lysine + S-Adenosyl-L-homocysteine (R03875, EC 2.1.1.354, 2.1.1.355, 2.1.1.356, 2.1.1.357, 2.1.1.359, 2.1.1.360, 2.1.1.361, 2.1.1.364, 2.1.1.367, 2.1.1.370, 2.1.1.371, 2.1.1.60). Catalysed by [histone H3]-lysine9 N-methyltransferase (ecotropic virus integration site 1 protein): 111148284; [histone H3]-lysine4 N-trimethyltransferase ASH1L: 111138933; [histone H3]-lysine4 N-trimethyltransferase MLL1: 111153928; [histone H3]-lysine4 N-trimethyltransferase MLL2: 111157787; [histone H3]-lysine4 N-trimethyltransferase MLL3: 111154508; [histone H3]-lysine4 N-trimethyltransferase MLL5: KMT2E (111155211); [histone H3]-lysine9 N-trimethyltransferase SUV39H: SUV39H1 (111150521), SUV39H2 (111155595); [histone H3]-lysine9 N-trimethyltransferase EHMT: 111146323, 111152229; [histone H3]-lysine4 N-trimethyltransferase SETD1: SETD1B (111156373), SETD1A (111162294); [histone H3]-lysine36 N-trimethyltransferase: SETD2 (111144347); [histone H3]-lysine36 N-dimethyltransferase NSD2: 111149264; [histone H3]-lysine4 N-dimethyltransferase / [histone H3]-lysine27 N-dimethyltransferase: 111144613; [histone H3]-lysine4/36 N-trimethyltransferase SMYD: 111148136, 111150871, 111150912; [histone H3]-lysine79 N-trimethyltransferase: 111161651, 111161720; [histone H4]-lysine20 N-methyltransferase SETD8: 111156510; [histone H3]-lysine27 N-trimethyltransferase EZH2: 111154333; [histone H3]-lysine4 N-methyltransferase: SETD7 (111149217); [histone H3]-lysine9 N-trimethyltransferase PRDM2: 111154610; [histone H3]-lysine36 N-dimethyltransferase SETMAR: 111144124; [histone H3]-lysine4 N-trimethyltransferase MLL4: 111161417; [histone H3]-lysine36 N-dimethyltransferase NSD1: NSD1 (111140757); [histone H3]-lysine27 N-trimethyltransferase EZH1: 111151338; [histone H3]-lysine9 N-trimethyltransferase SETDB2: SETDB2 (111147043); calmodulin-lysine N-methyltransferase: 111155906; [histone H4]-lysine20 N-methyltransferase PRDM6: 111148449; [histone H3]-lysine4 N-trimethyltransferase PRDM7/9: PRDM7 (111152801); [histone H3]-lysine9 N-methyltransferase: 111154771.
  Protein N6-methyl-L-lysine => Protein N6,N6-dimethyl-L-lysine. S-Adenosyl-L-methionine + Protein N6-methyl-L-lysine <=> S-Adenosyl-L-homocysteine + Protein N6,N6-dimethyl-L-lysine (R04866, EC 2.1.1.354, 2.1.1.355, 2.1.1.356, 2.1.1.357, 2.1.1.359, 2.1.1.360, 2.1.1.362, 2.1.1.370, 2.1.1.371, 2.1.1.60). Catalysed by [histone H3]-lysine4 N-trimethyltransferase ASH1L: 111138933; [histone H3]-lysine4 N-trimethyltransferase MLL1: 111153928; [histone H3]-lysine4 N-trimethyltransferase MLL2: 111157787; [histone H3]-lysine4 N-trimethyltransferase MLL3: 111154508; [histone H3]-lysine4 N-trimethyltransferase MLL5: KMT2E; [histone H3]-lysine9 N-trimethyltransferase SUV39H: SUV39H1, SUV39H2; [histone H3]-lysine9 N-trimethyltransferase EHMT: 111146323, 111152229; [histone H3]-lysine4 N-trimethyltransferase SETD1: SETD1B, SETD1A; [histone H3]-lysine36 N-trimethyltransferase: SETD2; [histone H3]-lysine36 N-dimethyltransferase NSD2: 111149264; [histone H3]-lysine4 N-dimethyltransferase / [histone H3]-lysine27 N-dimethyltransferase: 111144613; [histone H3]-lysine4/36 N-trimethyltransferase SMYD: 111148136, 111150871, 111150912; [histone H3]-lysine79 N-trimethyltransferase: 111161651, 111161720; [histone H4]-N-methyl-L-lysine20 N-methyltransferase: 111139579, 111149436; [histone H3]-lysine27 N-trimethyltransferase EZH2: 111154333; [histone H3]-lysine9 N-trimethyltransferase PRDM2: 111154610; [histone H3]-lysine36 N-dimethyltransferase SETMAR: 111144124; [histone H3]-lysine4 N-trimethyltransferase MLL4: 111161417; [histone H3]-lysine36 N-dimethyltransferase NSD1: NSD1; [histone H3]-lysine27 N-trimethyltransferase EZH1: 111151338; [histone H3]-lysine9 N-trimethyltransferase SETDB2: SETDB2; calmodulin-lysine N-methyltransferase: 111155906; [histone H3]-lysine4 N-trimethyltransferase PRDM7/9: PRDM7.
  Protein N6,N6-dimethyl-L-lysine => Protein N6,N6,N6-trimethyl-L-lysine. S-Adenosyl-L-methionine + Protein N6,N6-dimethyl-L-lysine <=> S-Adenosyl-L-homocysteine + Protein N6,N6,N6-trimethyl-L-lysine (R04867, EC 2.1.1.354, 2.1.1.355, 2.1.1.356, 2.1.1.359, 2.1.1.360, 2.1.1.366, 2.1.1.60). Catalysed by [histone H3]-lysine4 N-trimethyltransferase ASH1L: 111138933; [histone H3]-lysine4 N-trimethyltransferase MLL1: 111153928; [histone H3]-lysine4 N-trimethyltransferase MLL2: 111157787; [histone H3]-lysine4 N-trimethyltransferase MLL3: 111154508; [histone H3]-lysine4 N-trimethyltransferase MLL5: KMT2E; [histone H3]-lysine9 N-trimethyltransferase SUV39H: SUV39H1, SUV39H2; [histone H3]-lysine9 N-trimethyltransferase EHMT: 111146323, 111152229; [histone H3]-N6,N6-dimethyl-lysine9 N-methyltransferase: SETDB1 (111162065); [histone H3]-lysine4 N-trimethyltransferase SETD1: SETD1B, SETD1A; [histone H3]-lysine36 N-trimethyltransferase: SETD2; [histone H3]-lysine36 N-dimethyltransferase NSD2: 111149264; [histone H3]-lysine4 N-dimethyltransferase / [histone H3]-lysine27 N-dimethyltransferase: 111144613; [histone H3]-lysine4/36 N-trimethyltransferase SMYD: 111148136, 111150871, 111150912; [histone H3]-lysine79 N-trimethyltransferase: 111161651, 111161720; [histone H3]-lysine27 N-trimethyltransferase EZH2: 111154333; [histone H3]-lysine9 N-trimethyltransferase PRDM2: 111154610; [histone H3]-lysine4 N-trimethyltransferase MLL4: 111161417; [histone H3]-lysine36 N-dimethyltransferase NSD1: NSD1; [histone H3]-lysine27 N-trimethyltransferase EZH1: 111151338; [histone H3]-lysine9 N-trimethyltransferase SETDB2: SETDB2; calmodulin-lysine N-methyltransferase: 111155906; [histone H3]-lysine4 N-trimethyltransferase PRDM7/9: PRDM7.
  N6,N6,N6-Trimethyl-L-lysine => (3S)-3-Hydroxy-N6,N6,N6-trimethyl-L-lysine. N6,N6,N6-Trimethyl-L-lysine + 2-Oxoglutarate + Oxygen <=> (3S)-3-Hydroxy-N6,N6,N6-trimethyl-L-lysine + Succinate + CO2 (R03451, EC 1.14.11.8). Catalysed by trimethyllysine dioxygenase: 111139188.
  4-Trimethylammoniobutanal => 4-Trimethylammoniobutanoate. 4-Trimethylammoniobutanal + NAD+ + H2O <=> 4-Trimethylammoniobutanoate + NADH + H+ (R03283, EC 1.2.1.3, 1.2.1.47). Catalysed by aldehyde dehydrogenase (NAD+): 111139236, ALDH1B1 (111146290), ALDH2 (111156326), 111160627; aldehyde dehydrogenase family 9 member A1: 111151106; aldehyde dehydrogenase family 7 member A1: 111148305.
  4-Trimethylammoniobutanoate => Carnitine. 4-Trimethylammoniobutanoate + 2-Oxoglutarate + Oxygen <=> Carnitine + Succinate + CO2 (R02397, EC 1.14.11.1). Catalysed by gamma-butyrobetaine dioxygenase: 111150087.

This pathway is Lysine degradation - Enhydra lutris kenyoni (northern sea otter).
KEGG pathway elk00310
Class: Metabolism > Amino acid metabolism

Modules complete in this genome
  Lysine degradation, lysine => saccharopine => acetoacetyl-CoA (M00032)
